Terpenoid backbone biosynthesis in Pantoea agglomerans 4
Subsystem of AGORA2 Pantoea agglomerans 4, a genome-scale metabolic model of Pantoea agglomerans 4, version 2.01. It holds 18 reactions and 10 genes.
Reactions are grouped by the subsystem they have in other AGORA2 strains.

1. 1-deoxy-D-xylulose 5-phosphate synthase, EC 4.1.3.37
   Glyceraldehyde 3-phosphate + proton + Pyruvate => Carbon dioxide + 1-deoxy-D-xylulose 5-phosphate  (cytoplasm)
   Genes: Pantoea_agglomerans_4__.RAST.CDS.1000
   MetaNetX MNXR55306

2. 1-deoxy-D-xylulose reductoisomerase, reversible, EC 1.1.1.267
   1-deoxy-D-xylulose 5-phosphate + proton + Nicotinamide adenine dinucleotide phosphate - reduced <=> 2-C-methyl-D-erythritol 4-phosphate + Nicotinamide adenine dinucleotide phosphate  (cytoplasm)
   Genes: Pantoea_agglomerans_4__.RAST.CDS.847
   MetaNetX MNXR1818

3. 2-C-methyl-D-erythritol 4-phosphate cytidylyltransferase, EC 2.7.7.60
   2-C-methyl-D-erythritol 4-phosphate + CTP + proton => 4-(cytidine 5-diphospho)-2-C-methyl-D-erythritol + Diphosphate  (cytoplasm)
   Genes: Pantoea_agglomerans_4__.RAST.CDS.3037
   MetaNetX MNXR69431

4. 4-(cytidine 5-diphospho)-2-C-methyl-D-erythritol kinase, EC 2.7.1.148
   4-(cytidine 5-diphospho)-2-C-methyl-D-erythritol + ATP => 2-phospho-4-(cytidine 5-diphospho)-2-C-methyl-D-erythritol + ADP + proton  (cytoplasm)
   Genes: Pantoea_agglomerans_4__.RAST.CDS.1680
   MetaNetX MNXR1102

5. 2-C-methyl-D-erythritol 2,4-cyclodiphosphate synthase, EC 4.6.1.12
   2-phospho-4-(cytidine 5-diphospho)-2-C-methyl-D-erythritol => 2-C-methyl-D-erythritol 2,4-cyclodiphosphate + CMP  (cytoplasm)
   Genes: Pantoea_agglomerans_4__.RAST.CDS.3036
   MetaNetX MNXR3474

6. 2C-methyl-D-erythritol 2,4 cyclodiphosphate dehydratase, EC 1.17.7.1
   2-C-methyl-D-erythritol 2,4-cyclodiphosphate + Nicotinamide adenine dinucleotide - reduced => 1-hydroxy-2-methyl-2-(E)-butenyl 4-diphosphate + Water + Nicotinamide adenine dinucleotide  (cytoplasm)
   Genes: Pantoea_agglomerans_4__.RAST.CDS.2897
   MetaNetX MNXR55700

7. 1-hydroxy-2-methyl-2-(E)-butenyl 4-diphosphate reductase (dmpp), EC 1.17.1.2
   1-hydroxy-2-methyl-2-(E)-butenyl 4-diphosphate + proton + Nicotinamide adenine dinucleotide - reduced => Dimethylallyl diphosphate + Water + Nicotinamide adenine dinucleotide  (cytoplasm)
   Genes: Pantoea_agglomerans_4__.RAST.CDS.722
   MetaNetX MNXR68731

8. 4-hydroxy-3-methylbut-2-enyl diphosphate reductase (NADP), reversible, EC 1.17.1.2
   1-hydroxy-2-methyl-2-(E)-butenyl 4-diphosphate + proton + Nicotinamide adenine dinucleotide phosphate - reduced <=> Dimethylallyl diphosphate + Water + Nicotinamide adenine dinucleotide phosphate  (cytoplasm)
   Genes: Pantoea_agglomerans_4__.RAST.CDS.722
   MetaNetX MNXR71767

9. 1-hydroxy-2-methyl-2-(E)-butenyl 4-diphosphate reductase (ipdp), EC 1.17.1.2
   1-hydroxy-2-methyl-2-(E)-butenyl 4-diphosphate + proton + Nicotinamide adenine dinucleotide - reduced => Water + Isopentenyl diphosphate + Nicotinamide adenine dinucleotide  (cytoplasm)
   Genes: Pantoea_agglomerans_4__.RAST.CDS.722
   MetaNetX MNXR55660

10. geranylgeranyltranstransferase, EC 2.5.1.81
   2-trans,6-trans,10-trans-geranylgeranyl diphosphate(3-) + Isopentenyl diphosphate => all-trans-Pentaprenyl diphosphate + Diphosphate  (cytoplasm)
   Genes: Pantoea_agglomerans_4__.RAST.CDS.526
   MetaNetX MNXR71442

11. trans-pentaprenyltranstransferase, EC 2.5.1.90
   Isopentenyl diphosphate + all-trans-Pentaprenyl diphosphate => all-trans-Hexaprenyl diphosphate + Diphosphate  (cytoplasm)
   Genes: Pantoea_agglomerans_4__.RAST.CDS.526
   MetaNetX MNXR74519

12. trans-hexaprenyltranstransferase, EC 2.5.1.30
   all-trans-Hexaprenyl diphosphate + Isopentenyl diphosphate => all-trans-Heptaprenyl diphosphate + Diphosphate  (cytoplasm)
   Genes: Pantoea_agglomerans_4__.RAST.CDS.526
   MetaNetX MNXR69238

13. all-trans-Heptaprenyltransferase, EC 2.5.1.90
   all-trans-Heptaprenyl diphosphate + Isopentenyl diphosphate => all-trans-Octaprenyl diphosphate + Diphosphate  (cytoplasm)
   Genes: Pantoea_agglomerans_4__.RAST.CDS.526
   MetaNetX MNXR74518

14. isopentenyl-diphosphateNAD(P)+ oxidoreductase, EC 1.17.1.2
   1-hydroxy-2-methyl-2-(E)-butenyl 4-diphosphate + proton + Nicotinamide adenine dinucleotide phosphate - reduced => Water + Isopentenyl diphosphate + Nicotinamide adenine dinucleotide phosphate  (cytoplasm)
   Genes: Pantoea_agglomerans_4__.RAST.CDS.722
   MetaNetX MNXR57060

15. geranylgeranyltransferase, EC 2.5.1.32
   2 2-trans,6-trans,10-trans-geranylgeranyl diphosphate(3-) <=> Prephytoene diphosphate + Diphosphate  (cytoplasm)
   Genes: Pantoea_agglomerans_4__.RAST.CDS.4166
   MetaNetX MNXR71200

16. geranylgeranyltransferase, EC 2.5.1.32
   Prephytoene diphosphate <=> Phytoene + Diphosphate  (cytoplasm)
   Genes: Pantoea_agglomerans_4__.RAST.CDS.4166
   MetaNetX MNXR8603

17. geranylgeranyltransferase, EC 2.5.1.32
   Prephytoene diphosphate <=> 15-cis-Phytoene + Diphosphate  (cytoplasm)
   Genes: Pantoea_agglomerans_4__.RAST.CDS.4166
   MetaNetX MNXR15602

18. solanesyl-diphosphate:4-hydroxybenzoate nonaprenyltransferase
   4-hydroxybenzoate + all-trans-Nonaprenyl diphosphate; solanesyl diphosphate <=> Nonaprenyl-4-hydroxybenzoate + Diphosphate  (cytoplasm)
   Genes: Pantoea_agglomerans_4__.RAST.CDS.378

Genes: Pantoea_agglomerans_4__.RAST.CDS.1680, Pantoea_agglomerans_4__.RAST.CDS.722, Pantoea_agglomerans_4__.RAST.CDS.847, Pantoea_agglomerans_4__.RAST.CDS.1000, Pantoea_agglomerans_4__.RAST.CDS.4166, Pantoea_agglomerans_4__.RAST.CDS.526, Pantoea_agglomerans_4__.RAST.CDS.2897, Pantoea_agglomerans_4__.RAST.CDS.3036, Pantoea_agglomerans_4__.RAST.CDS.3037, Pantoea_agglomerans_4__.RAST.CDS.378